Phytohormone action > ethylene > biosynthesis > substrate adaptor *(ETO) of CUL3-BTB E3 ubiquitin ligase activity
Solanum tuberosum, MapMan bin assignment (Mercator4 v7, UniTato)

Identifier: 10.5.1.3
Parent bin: Phytohormone action > ethylene > biosynthesis

Genes assigned to this bin (5):
Soltu.DM.10G019370, Soltu.DM.09G008920, Sotub11g018460, Soltu.DM.09G013800, Soltu.DM.09G020270
